MapMan bin: RNA biosynthesis > RNA polymerase II-dependent transcription > transcription elongation > ELONGATOR transcription elongation complex > component ELP6
Species: Sorghum bicolor
Database: MapMan bin assignment (PLAZA 5.0)
Identifier: 15.3.5.2.6
Parent bin: RNA biosynthesis > RNA polymerase II-dependent transcription > transcription elongation > ELONGATOR transcription elongation complex

Genes assigned to this bin (1):
- LOC8084890 (elongator complex protein 6)
